A KEGG organism pathway
Organism: Methanosarcina siciliae C2J (Prokaryotes > Archaea > Methanobacteriota > Methanosarcina)
Derived from the reference map by orthology, which does not show that the pathway is active here.

## Genes
- MSSAC_3400: Preprotein translocase secY subunit [K03076]
- MSSAC_0116: Protein-export membrane protein SecD [K03072]
- MSSAC_0115: Protein-export membrane protein SecF [K03074]
- MSSAC_0064: Signal recognition particle, subunit Ffh SRP54 [K03106; EC 3.6.5.4]
- MSSAC_3953: Signal recognition particle 54 kDa protein [K03110]
- MSSAC_3813: Preprotein translocase subunit SecE [K07342]
- MSSAC_0275: Signal recognition particle SEC65 subunit [K03105]
- MSSAC_3064: Twin-arginine translocation protein TatA [K03116]
- MSSAC_3065: Twin-arginine translocation protein TatA [K03116]
- MSSAC_3066: Twin-arginine translocation protein TatC [K03118]
- MSSAC_3067: Twin-arginine translocation protein TatC [K03118]
- MSSAC_1126: Signal peptidase I [K13280; EC 3.4.21.89]
- MSSAC_1128: Signal peptidase I [K13280; EC 3.4.21.89]
- MSSAC_4356: Signal peptidase I [K13280; EC 3.4.21.89]

Name of this pathway: Protein export - Methanosarcina siciliae C2J
KEGG pathway msj03060
Class: Genetic Information Processing > Folding, sorting and degradation
